DNA replication in Sphingomonas parapaucimobilis NBRC 15100

Class: Genetic information processing. Proteins placed by automatic annotation (unreviewed entries).

Member: ribonucleoside-diphosphate reductase (EC 1.17.4.1). Genes: nrdA (SP5_072_00470, A0A0A1W9E1), nrdB (SP5_072_00430, A0A0A1WAM9)
  a 2'-deoxyribonucleoside 5'-diphosphate + [thioredoxin]-disulfide + H2O = a ribonucleoside 5'-diphosphate + [thioredoxin]-dithiol [RHEA:23252]
